Organism: Croceicoccus marinus. Proteins placed by automatic annotation (unreviewed entries).

Sub-pathway: 1-deoxy-D-xylulose 5-phosphate from D-glyceraldehyde 3-phosphate and pyruvate
Step 1 of 1: 1-deoxy-D-xylulose-5-phosphate synthase (EC 2.2.1.7). Genes: dxs (A9D14_12820, A0A1Z1FDT8)
  D-glyceraldehyde 3-phosphate + pyruvate + H(+) = 1-deoxy-D-xylulose 5-phosphate + CO2 [RHEA:12605]

Pathway: 1-deoxy-D-xylulose 5-phosphate biosynthesis (metabolic intermediate biosynthesis) in Croceicoccus marinus.
